Pathway: alpha-Linolenic acid metabolism - Chryseoglobus sp. 28M-23
KEGG pathway chre00592
Organism: Chryseoglobus sp. 28M-23 (Prokaryotes > Bacteria > Actinomycetota > Microcella)
Projected from a reference pathway through KEGG orthologs, so not all of it need apply to this organism.
Only part of this genome's gene assignments is listed here.
Class: Metabolism > Lipid metabolism

Reactions
OPC8-CoA => trans-2-Enoyl-OPC8-CoA. OPC8-CoA + FAD <=> trans-2-Enoyl-OPC8-CoA + FADH2 (R07888, EC 1.3.3.6). Catalysed by acyl-CoA oxidase: IE160_11685.
3-Oxo-OPC8-CoA => OPC6-CoA. OPC6-CoA + Acetyl-CoA <=> CoA + 3-Oxo-OPC8-CoA (R07891, EC 2.3.1.16). Catalysed by acetyl-CoA acyltransferase: IE160_05815.
OPC6-CoA => trans-2-Enoyl-OPC6-CoA. OPC6-CoA + FAD <=> trans-2-Enoyl-OPC6-CoA + FADH2 (R07892, EC 1.3.3.6). Catalysed by acyl-CoA oxidase: IE160_11685.
3-Oxo-OPC6-CoA => OPC4-CoA. OPC4-CoA + Acetyl-CoA <=> CoA + 3-Oxo-OPC6-CoA (R07895, EC 2.3.1.16). Catalysed by acetyl-CoA acyltransferase: IE160_05815.
OPC4-CoA => trans-2-Enoyl-OPC4-CoA. OPC4-CoA + FAD <=> trans-2-Enoyl-OPC4-CoA + FADH2 (R07896, EC 1.3.3.6). Catalysed by acyl-CoA oxidase: IE160_11685.
3-Oxo-OPC4-CoA => (+)-7-Isojasmonic acid CoA. (+)-7-Isojasmonic acid CoA + Acetyl-CoA <=> CoA + 3-Oxo-OPC4-CoA (R07899, EC 2.3.1.16). Catalysed by acetyl-CoA acyltransferase: IE160_05815.
